L-isoleucine biosynthesis in Oceanicoccus sagamiensis

Class: Amino-acid biosynthesis. Proteins placed by automatic annotation (unreviewed entries).

Sub-pathway: 2-oxobutanoate from L-threonine
Step 1 of 1: threonine ammonia-lyase (EC 4.3.1.19). Genes: ilvA (BST96_05955, A0A1X9NFG7)
  L-threonine = 2-oxobutanoate + NH4(+) [RHEA:22108]

Sub-pathway: L-isoleucine from 2-oxobutanoate
Step 1 of 4: acetolactate synthase (EC 2.2.1.6). Genes: BST96_01060 (A0A1X9N509), BST96_01065 (A0A1X9NCX7)
  2 pyruvate + H(+) = (2S)-2-acetolactate + CO2 [RHEA:25249]
Step 2 of 4: ketol-acid reductoisomerase (NADP(+)) (EC 1.1.1.86); ketol-acid reductoisomerase [NAD(P)(+)] (EC 1.1.1.383). Genes: BST96_01050 (A0A1X9N6M4)
  (2R)-2,3-dihydroxy-3-methylbutanoate + NADP(+) = (2S)-2-acetolactate + NADPH + H(+) [RHEA:22068]
Step 3 of 4: dihydroxy-acid dehydratase (EC 4.2.1.9). Genes: ilvD (BST96_05795, A0A1X9NB56)
  (2R,3R)-2,3-dihydroxy-3-methylpentanoate = (S)-3-methyl-2-oxopentanoate + H2O [RHEA:27694]
  (2R)-2,3-dihydroxy-3-methylbutanoate = 3-methyl-2-oxobutanoate + H2O [RHEA:24809]
Step 4 of 4: branched-chain-amino-acid transaminase (EC 2.6.1.42). Genes: ilvE (BST96_07080, A0A1X9N729)
  L-leucine + 2-oxoglutarate = 4-methyl-2-oxopentanoate + L-glutamate [RHEA:18321]
  L-isoleucine + 2-oxoglutarate = (S)-3-methyl-2-oxopentanoate + L-glutamate [RHEA:24801]
  L-valine + 2-oxoglutarate = 3-methyl-2-oxobutanoate + L-glutamate [RHEA:24813]
